One subsystem of EMBL GEMs Pelobacter propionicus DSM 2379, a genome-scale metabolic model of Pelobacter propionicus DSM 2379: 11 reactions and 10 genes.
The model file names no subsystems; reactions are grouped by the subsystem or pathway that their identifiers have in BiGG, VMH, KEGG or MetaCyc, so a group may be only a fragment of its pathway.

1. Cystathionine b-lyase, EC 4.4.1.8
   L-Cystathionine + H2O → L-Homocysteine + Ammonium + Pyruvate  (cytosol)
   Genes: WP_011735719.1 or WP_011735720.1 or WP_011735872.1

2. Adenosylhomocysteinase, EC 3.3.1.1
   S-Adenosyl-L-homocysteine + H2O ⇌ Adenosine + L-Homocysteine  (cytosol)
   Genes: WP_011733996.1

3. Methionine synthase, EC 2.1.1.13
   5-Methyltetrahydrofolate + L-Homocysteine → H+ + L-Methionine + 5,6,7,8-Tetrahydrofolate  (cytosol)
   Genes: WP_011735322.1

4. Methionine adenosyltransferase, EC 2.5.1.6
   ATP + H2O + L-Methionine → S-Adenosyl-L-methionine + Phosphate + Diphosphate  (cytosol)
   Genes: WP_011736679.1 or WP_086003629.1

5. Cytosine 5 methyltransferase, EC 2.1.1.37
   S-Adenosyl-L-methionine + Cytosine ⇌ S-Adenosyl-L-homocysteine + H+ + 5-Methylcytosine  (cytosol)

6. Methionine oxidation (spontaneous)
   Hydrogen peroxide + L-Methionine → H2O + L-Methionine Sulfoxide  (cytosol)
   Genes: none (spontaneous)

7. L-methionine-S-oxide reductase, EC 1.8.4.14
   L-Methionine Sulfoxide + Reduced thioredoxin → H2O + L-Methionine + Oxidized thioredoxin  (cytosol)
   Genes: WP_011736781.1

8. Methionine oxidation 2 (spontaneous)
   Hydrogen peroxide + L-Methionine → H2O + L-methionine-R-sulfoxide  (cytosol)
   Genes: none (spontaneous)

9. L-methionine-R-sulfoxide reductase, EC 1.8.4.14
   L-methionine-R-sulfoxide + Reduced thioredoxin → H2O + L-Methionine + Oxidized thioredoxin  (cytosol)
   Genes: WP_011736781.1

10. Homoserine O trans acetylase, EC 2.3.1.31
   Acetyl-CoA + L-Homoserine ⇌ CoA + O Acetyl L homoserine  (cytosol)
   Genes: WP_011737308.1

11. O acetylhomoserine  thiol  lyase, EC 2.5.1.49
   Hydrogen sulfide + O Acetyl L homoserine → Acetate + H+ + L-Homocysteine  (cytosol)
   Genes: WP_011735676.1

Subsystem: Methionine Metabolism